A KEGG organism pathway
Organism: Phenylobacterium montanum (Prokaryotes > Bacteria > Alphaproteobacteria > Phenylobacterium)
Derived from the reference map by orthology, which does not show that the pathway is active here.

[Reactions]
- L-Selenocysteine => L-Alanine + Hydrogen selenide. L-Selenocysteine + Reduced acceptor <=> Hydrogen selenide + L-Alanine + Acceptor (R03599, EC 4.4.1.16). Catalysed by cysteine desulfurase / selenocysteine lyase: KCG34_24550.
- Hydrogen selenide => Selenophosphoric acid. ATP + Hydrogen selenide + H2O <=> AMP + Selenophosphoric acid + Orthophosphate (R03595, EC 2.7.9.3). Catalysed by selenide, water dikinase: selD (KCG34_00160).
- Selenate => Adenylyl selenate. ATP + Selenate <=> Diphosphate + Adenylyl selenate (R04929, EC 2.7.7.4). Catalysed by bifunctional enzyme CysN/CysC: cysN (KCG34_00005), cysN (KCG34_03955); sulfate adenylyltransferase subunit 2: cysD (KCG34_00010), cysD (KCG34_03950).
- Se-Methyl-L-selenocysteine => Methaneselenol. Se-Methyl-L-selenocysteine + H2O <=> Pyruvate + Ammonia + Methaneselenol (R09366, EC 4.4.1.1). Catalysed by cystathionine gamma-lyase: KCG34_24920.
- L-Selenocystathionine => Selenohomocysteine. L-Selenocystathionine + H2O <=> Selenohomocysteine + Ammonia + Pyruvate (R04941, EC 4.4.1.13). Catalysed by cysteine-S-conjugate beta-lyase: metC (KCG34_03400), KCG34_20575.
- Selenohomocysteine => L-Selenomethionine. Selenohomocysteine + 5-Methyltetrahydropteroyltri-L-glutamate <=> L-Selenomethionine + Tetrahydropteroyltri-L-glutamate (R09365, EC 2.1.1.13). Catalysed by 5-methyltetrahydrofolate--homocysteine methyltransferase: KCG34_13675, metH (KCG34_13680).
- L-Selenomethionine => Methaneselenol. L-Selenomethionine + H2O <=> Methaneselenol + Ammonia + 2-Oxobutanoate (R04770, EC 4.4.1.1, 4.4.1.11). Catalysed by cystathionine gamma-lyase: KCG34_24920; methionine-gamma-lyase: KCG34_09560, KCG34_23085.
- L-Selenomethionine => Selenomethionyl-tRNA(Met). ATP + L-Selenomethionine + tRNA(Met) <=> AMP + Diphosphate + Selenomethionyl-tRNA(Met) (R04773, EC 6.1.1.10). Catalysed by methionyl-tRNA synthetase: KCG34_23420.
- Selenite => Hydrogen selenide. Hydrogen selenide + 3 NADP+ + 3 H2O <=> Selenite + 3 NADPH + 5 H+ (R03596, EC 1.8.1.9). Catalysed by thioredoxin reductase (NADPH): KCG34_06825, trxB (KCG34_08765), trxB (KCG34_11335).
- Methylselenic acid => Methaneselenol. 2 NADPH + 2 H+ + Methylselenic acid <=> 2 NADP+ + 2 H2O + Methaneselenol (R09372, EC 1.8.1.9). Catalysed by thioredoxin reductase (NADPH): KCG34_06825, trxB.

Name of this pathway: Selenocompound metabolism - Phenylobacterium montanum
KEGG pathway caul00450
Class: Metabolism > Metabolism of other amino acids
